Phytoene biosynthesis in Endocarpon pusillum

Class: Carotenoid biosynthesis. Proteins placed by automatic annotation (unreviewed entries).

Sub-pathway: all-trans-phytoene from geranylgeranyl diphosphate
Step 1 of 1: 15-cis-phytoene synthase (EC 2.5.1.32); lycopene beta-cyclase (EC 5.5.1.19). Genes: GJ744_010215 (A0A8H7AGX1)
  2 (2E,6E,10E)-geranylgeranyl diphosphate = 15-cis-phytoene + 2 diphosphate [RHEA:34475]
  all-trans-lycopene = gamma-carotene [RHEA:32219]
  gamma-carotene = all-trans-beta-carotene [RHEA:32239]
